CDP-diacylglycerol biosynthesis in Cavia porcellus

Class: Phospholipid metabolism. Proteins placed by automatic annotation (unreviewed entries).

Sub-pathway: CDP-diacylglycerol from sn-glycerol 3-phosphate
Step 1 of 3: glycerol-3-phosphate 1-O-acyltransferase (EC 2.3.1.15). Genes: Gpam (H0VTS6)
  sn-glycerol 3-phosphate + an acyl-CoA = a 1-acyl-sn-glycero-3-phosphate + CoA [RHEA:15325]
  sn-glycerol 3-phosphate + hexadecanoyl-CoA = 1-hexadecanoyl-sn-glycero-3-phosphate + CoA [RHEA:35723]
  sn-glycerol 3-phosphate + (9Z)-octadecenoyl-CoA = 1-(9Z-octadecenoyl)-sn-glycero-3-phosphate + CoA [RHEA:37199]
  dodecanoyl-CoA + sn-glycerol 3-phosphate = 1-dodecanoyl-sn-glycerol 3-phosphate + CoA [RHEA:35727]
  (9Z,12Z)-octadecadienoyl-CoA + sn-glycerol 3-phosphate = 1-(9Z,12Z)-octadecadienoyl-sn-glycero-3-phosphate + CoA [RHEA:37203]
  sn-glycerol 3-phosphate + octadecanoyl-CoA = 1-octadecanoyl-sn-glycero-3-phosphate + CoA [RHEA:37195]
  1-acyl-sn-glycero-3-phospho-(1'-sn-glycerol) + an acyl-CoA = a 1,2-diacyl-sn-glycero-3-phospho-(1'-sn-glycerol) + CoA [RHEA:33203]
Step 3 of 3: phosphatidate cytidylyltransferase (EC 2.7.7.41). Genes: Tamm41 (H0VE01)
  a 1,2-diacyl-sn-glycero-3-phosphate + CTP + H(+) = a CDP-1,2-diacyl-sn-glycerol + diphosphate [RHEA:16229]
Step 3 of 3: phosphatidate cytidylyltransferase (EC 2.7.7.41). Genes: Cds2 (H0W6L0)
  a 1,2-diacyl-sn-glycero-3-phosphate + CTP + H(+) = a CDP-1,2-diacyl-sn-glycerol + diphosphate [RHEA:16229]
  1-octadecanoyl-2-(5Z,8Z,11Z,14Z-eicosatetraenoyl)-sn-glycero-3-phosphate + CTP + H(+) = 1-octadecanoyl-2-(5Z,8Z,11Z,14Z-eicosatetraenoyl)-sn-glycero-3-cytidine-5'-diphosphate + diphosphate [RHEA:45648]
  1,2-di-(9Z,12Z-octadecadienoyl)-sn-glycero-3-phosphate + CTP + H(+) = 1,2-di-(9Z,12Z-octadecadienoyl)-sn-glycero-3-cytidine-5'-diphosphate + diphosphate [RHEA:45672]
  1-octadecanoyl-2-(9Z,12Z-octadecadienoyl)-sn-glycero-3-phosphate + CTP + H(+) = 1-octadecanoyl-2-(9Z,12Z-octadecadienoyl)-sn-glycero-3-cytidine-5'-diphosphate + diphosphate [RHEA:45660]
  1-octadecanoyl-2-(9Z-octadecenoyl)-sn-glycero-3-phosphate + CTP + H(+) = 1-octadecanoyl-2-(9Z-octadecenoyl)-sn-glycero-3-cytidine-5'-diphosphate + diphosphate [RHEA:45664]
  1-octadecanoyl-2-(4Z,7Z,10Z,13Z,16Z,19Z-docosahexaenoyl)-sn-glycero-3-phosphate + CTP + H(+) = 1-octadecanoyl-2-(4Z,7Z,10Z,13Z,16Z,19Z-docosahexaenoyl)-sn-glycero-3-cytidine-5'-diphosphate + diphosphate [RHEA:45668]
  1-hexadecanoyl-2-(5Z,8Z,11Z,14Z-eicosatetraenoyl)-sn-glycero-3-phosphate + CTP + H(+) = 1-hexadecanoyl-2-(5Z,8Z,11Z,14Z-eicosatetraenoyl)-sn-glycero-3-cytidine-5'-diphosphate + diphosphate [RHEA:45652]
  1,2-di-(5Z,8Z,11Z,14Z)-eicosatetraenoyl-sn-glycero-3-phosphate + CTP + H(+) = 1,2-di-(5Z,8Z,11Z,14Z-eicosatetraenoyl)-sn-glycero-3-cytidine-5'-diphosphate + diphosphate [RHEA:45656]
  1,2-di-(9Z-octadecenoyl)-sn-glycero-3-phosphate + CTP + H(+) = 1,2-di-(9Z-octadecenoyl)-sn-glycero-3-cytidine-5'-diphosphate + diphosphate [RHEA:45676]
Step 3 of 3: phosphatidate cytidylyltransferase (EC 2.7.7.41). Genes: Cds1 (A0A286XGK4)
  a 1,2-diacyl-sn-glycero-3-phosphate + CTP + H(+) = a CDP-1,2-diacyl-sn-glycerol + diphosphate [RHEA:16229]
  1-octadecanoyl-2-(9Z-octadecenoyl)-sn-glycero-3-phosphate + CTP + H(+) = 1-octadecanoyl-2-(9Z-octadecenoyl)-sn-glycero-3-cytidine-5'-diphosphate + diphosphate [RHEA:45664]
  1,2-di-(9Z,12Z-octadecadienoyl)-sn-glycero-3-phosphate + CTP + H(+) = 1,2-di-(9Z,12Z-octadecadienoyl)-sn-glycero-3-cytidine-5'-diphosphate + diphosphate [RHEA:45672]
  1-octadecanoyl-2-(9Z,12Z-octadecadienoyl)-sn-glycero-3-phosphate + CTP + H(+) = 1-octadecanoyl-2-(9Z,12Z-octadecadienoyl)-sn-glycero-3-cytidine-5'-diphosphate + diphosphate [RHEA:45660]
  1-octadecanoyl-2-(4Z,7Z,10Z,13Z,16Z,19Z-docosahexaenoyl)-sn-glycero-3-phosphate + CTP + H(+) = 1-octadecanoyl-2-(4Z,7Z,10Z,13Z,16Z,19Z-docosahexaenoyl)-sn-glycero-3-cytidine-5'-diphosphate + diphosphate [RHEA:45668]
  1-hexadecanoyl-2-(5Z,8Z,11Z,14Z-eicosatetraenoyl)-sn-glycero-3-phosphate + CTP + H(+) = 1-hexadecanoyl-2-(5Z,8Z,11Z,14Z-eicosatetraenoyl)-sn-glycero-3-cytidine-5'-diphosphate + diphosphate [RHEA:45652]
  1-octadecanoyl-2-(5Z,8Z,11Z,14Z-eicosatetraenoyl)-sn-glycero-3-phosphate + CTP + H(+) = 1-octadecanoyl-2-(5Z,8Z,11Z,14Z-eicosatetraenoyl)-sn-glycero-3-cytidine-5'-diphosphate + diphosphate [RHEA:45648]
  1,2-di-(9Z-octadecenoyl)-sn-glycero-3-phosphate + CTP + H(+) = 1,2-di-(9Z-octadecenoyl)-sn-glycero-3-cytidine-5'-diphosphate + diphosphate [RHEA:45676]
  1,2-di-(5Z,8Z,11Z,14Z)-eicosatetraenoyl-sn-glycero-3-phosphate + CTP + H(+) = 1,2-di-(5Z,8Z,11Z,14Z-eicosatetraenoyl)-sn-glycero-3-cytidine-5'-diphosphate + diphosphate [RHEA:45656]
